Tyrosine metabolism in Treponema caldarium DSM 7334
Subsystem of EMBL GEMs Treponema caldarium DSM 7334, a genome-scale metabolic model of Treponema caldarium DSM 7334. It holds 3 reactions and 1 gene.
The model file names no subsystems; reactions are grouped by the subsystem or pathway that their identifiers have in BiGG, VMH, KEGG or MetaCyc, so a group may be only a fragment of its pathway.

- H2O + NAD+ + 2-Hydroxy-5-carboxymethylmuconate-Semialdehyde => 2 H+ + NADH + 5-Carboxymethyl-2-hydroxymuconate in the cytosol. 4 carboxy 2 hydroxymuconate 6 semialdehyde dehydrogenase (EC 1.2.1.60), no gene assigned.
- 5-Carboxymethyl-2-hydroxymuconate => 5-Carboxy-2-oxohept-3-enedioate in the cytosol. 5 carboxymethyl 2 hydroxymuconate delta isomerase (EC 5.3.3.10), no gene assigned.
- 2-Hydroxyhepta-2-4-dienedioate <=> 2-Oxohept-3-ene-1,7-dioate in the cytosol. 2-hydroxyhepta-2,4-diene-1,7-dioate isomerase, encoded by WP_013968701.1.